Purine metabolism in uncultured Gardnerella sp.
Subsystem of 293424.21 (emmamglass/bacterialvaginosis_interactions), a genome-scale metabolic model of uncultured Gardnerella sp.. It holds 78 reactions and 78 genes.
The model file names no subsystems; reactions are grouped by the subsystem or pathway that their identifiers have in BiGG, VMH, KEGG or MetaCyc, so a group may be only a fragment of its pathway.
The model names genes by KEGG entries, such as lor:AYI71_15225. These are probably homologs, not this organism's own genes.

reaction | equation | compartment | EC | gene rule | PMID
P1,P4-Bis(5'-nucleosyl)-tetraphosphate nucleotidohydrolase | XppppX + H2O -> XMP + XTP + H+ | cytosol | 3.6.1.17 | lor:AYI71_15225 | -
Xanthosine 5'-Phosphate Phosphohydrolase | H2O + XMP -> Phosphate + Xanthosine | cytosol | 3.1.3.5 | ibu:IB211_02952c or bana:BARAN1_0251 | -
RXN0-363 | H2O + Xanthosine <-> D-Ribose + XAN | cytosol | 3.2.2.1, 3.2.2.8 | lmu:LBLM1_00490 | -
Xmp:Pyrophosphate Phosphoribosyltransferase | XAN + PRPP -> PPi + H+ + XMP | cytosol | 2.4.2.22, 2.4.2.8 | lor:AYI71_05235 or lru:HMPREF0538_20554 or clo:HMPREF0868_1085 or lru:HMPREF0538_21446 | -
Gmp Synthetase | NH3 + ATP + XMP -> PPi + AMP + 3 H+ + GMP | cytosol | 6.3.4.1, 6.3.5.2 | alg:AQULUS_20800 or lor:AYI71_15485 | -
5'-AMP nucleotidase | H2O + GMP <-> Phosphate + Guanosine | cytosol | 3.1.3.5 | ibu:IB211_02952c or bana:BARAN1_0251 | -
Guanosine ribohydrolase | H2O + Guanosine <-> Guanine + beta-D-Ribofuranose | cytosol | 3.2.2.1 | lmu:LBLM1_00490 | -
Diphosphate 5-Phospho-Alpha-D-Ribosyltransferase | Guanine + PRPP -> PPi + H+ + GMP | cytosol | 2.4.2.22, 2.4.2.7, 2.4.2.8 | lor:AYI71_05235 or lru:HMPREF0538_20554 or clo:HMPREF0868_1085 or lru:HMPREF0538_21446 or lru:HMPREF0538_21910 | -
Inosine-5'-Phosphate:Nadp+ Oxidoreductase (Aminating) | NADPH + 2 H+ + GMP -> NADP + NH3 + IMP | cytosol | 1.6.6.8, 1.7.1.7 | lor:AYI71_05095 | -
5'-AMP nucleotidase | H2O + IMP <-> Inosine + Phosphate | cytosol | 3.1.3.5, 3.1.3.99 | ibu:IB211_02952c or bana:BARAN1_0251 | -
Inosinase | H2O + Inosine <-> HYXN + beta-D-Ribofuranose | cytosol | 3.2.2.1, 3.2.2.2 | lmu:LBLM1_00490 | -
Hypoxanthine Phosphoribosyltransferase | HYXN + PRPP -> IMP + PPi + H+ | cytosol | 2.4.2.8 | lor:AYI71_05235 or lru:HMPREF0538_21446 | -
IMP dehydrogenase | H2O + NAD + IMP <-> NADH + H+ + XMP | cytosol | 1.1.1.205 | lhv:lhe_1873 | -
GMP synthase | H2O + ATP + L-Glutamine + XMP -> PPi + AMP + L-Glutamate + 3 H+ + GMP | cytosol | 6.3.5.2 | alg:AQULUS_20800 or lor:AYI71_15485 | -
Guanylate Kinase | ATP + H+ + GMP <-> ADP + GDP | cytosol | 2.7.4.8 | lrt:LRI_0350 or lru:HMPREF0538_20181 | -
ADENYLOSUCCINATE-SYNTHASE-RXN | GTP + L-Aspartate + IMP -> Phosphate + GDP + 2 H+ + Adenylosuccinate | cytosol | 6.3.4.4 | lor:AYI71_05090 | -
6-N-(1,2-dicarboxyethyl)AMP AMP-lyase | Adenylosuccinate <-> AMP + Fumarate | cytosol | 4.3.2.2 | lor:AYI71_01515 | -
6-N-(1,2-Dicarboxyethyl)Amp Amp-Lyase | SAICAR <-> AICAR + Fumarate | cytosol | 4.3.2.2 | lor:AYI71_01515 | -
10-Formyltetrahydrofolate:5'-phosphoribosyl-5-amino-4- | 10-Formyltetrahydrofolate + AICAR <-> FAICAR + Tetrahydrofolate | cytosol | 2.1.2.3 | lru:HMPREF0538_21296 | -
Phosphoribosylglycinamide Formyltransferase | 10-Formyltetrahydrofolate + GAR <-> H+ + Tetrahydrofolate + N-Formyl-GAR | cytosol | 2.1.2.2 | lrt:LRI_1814 | -
Phosphoribosylformylglycinamidine Synthase | N-Formyl-GAR + H2O + ATP + L-Glutamine -> ADP + Phosphate + L-Glutamate + H+ + 5'-Phosphoribosylformylglycinamidine | cytosol | 6.3.5.3 | taci:TDSAC_1210 or tnr:Thena_1233 | -
Phosphoribosylformylglycinamidine Cyclo-Ligase | 5'-Phosphoribosylformylglycinamidine + ATP <-> AIR + ADP + Phosphate + H+ | cytosol | 6.3.3.1 | lor:AYI71_01555 or bpro:PMF13cell1_05378 or clt:CM240_2724 | -
5-Amino-1-(5-Phospho-D-Ribosyl)Imidazole:Carbon-Dioxide Ligase (Adp-Forming) | H2CO3 + ATP + AIR -> 5-phosphoribosyl-5-carboxyaminoimidazole + ADP + Phosphate + 2 H+ | cytosol | 6.3.4.18 | lor:AYI71_01510 or lre:Lreu_1446 | -
IMP 1,2-hydrolase (decyclizing) | FAICAR -> H2O + IMP | cytosol | 2.1.2.3, 3.5.4.10 | lru:HMPREF0538_21296 | -
N-Ribosyladenine Ribohydrolase | H2O + Adenosine <-> Adenine + beta-D-Ribofuranose | cytosol | 3.2.2.1, 3.2.2.7 | lmu:LBLM1_00490 | -
ADENPRIBOSYLTRAN-RXN | Adenine + PRPP -> PPi + AMP + H+ | cytosol | 2.4.2.7, 2.4.2.8 | lor:AYI71_05235 or lru:HMPREF0538_21446 or lru:HMPREF0538_21910 | -
Amp Phosphoribohydrolase | H2O + AMP <-> alpha-D-Ribose 5-phosphate + Adenine | cytosol | 3.2.2.4 | hde:HDEF_0153 | -
Guanine Deaminase | H2O + H+ + Guanine -> NH3 + XAN | cytosol | 3.5.4.3 | lho:LOOC260_107320 | -
XTP pyrophosphohydrolase | XTP + H2O -> PPi + 2 H+ + XMP | cytosol | 3.6.1.-, 3.6.1.19, 3.6.1.66 | lre:Lreu_0542 or lmu:LBLM1_02595 or mur:EQY75_08890 or ntr:B0W44_04475 | -
Bis(5'-Nucleosyl)-Tetraphosphatase (Asymmetrical) | GppppG + H2O -> GTP + GMP + H+ | cytosol | 3.6.1.17 | lor:AYI71_15225 | -
2',3'-Cyclic GMP 3'-nucleotidohydrolase | 2',3'-Cyclic GMP + H2O <-> Gp + H+ | cytosol | 3.1.4.16 | ibu:IB211_02952c | -
3'-nucleotidase (GMP) | H2O + Gp -> Guanosine + Phosphate | cytosol | 3.1.3.6 | ibu:IB211_02952c | -
2',3'-Cyclic AMP 3'-nucleotidohydrolase | 2',3'-Cyclic AMP + H2O <-> 3'-AMP + H+ | cytosol | 3.1.4.16 | ibu:IB211_02952c | -
3'-Adenosine monophosphate phosphohydrolase | H2O + 3'-AMP -> Phosphate + Adenosine | cytosol | 3.1.3.6 | ibu:IB211_02952c | -
5'-Nucleotidase | H2O + AMP -> Adenosine + Phosphate | cytosol | 3.1.3.5 | ibu:IB211_02952c or bana:BARAN1_0251 | -
GTP diphosphohydrolase (diphosphate-forming) | H2O + GTP -> PPi + 2 H+ + GMP | cytosol | 3.6.1.19, 3.6.1.8 | lre:Lreu_0542 or lmu:LBLM1_02595 or mur:EQY75_08890 or ntr:B0W44_04475 | -
5-carboxyamino-1-(5-phospho-D-ribosyl)imidazole carboxymutase | 5'-Phosphoribosyl-4-carboxy-5-aminoimidazole -> 5-phosphoribosyl-5-carboxyaminoimidazole + H+ | cytosol | 5.4.99.18 | lor:AYI71_01505 | -
Sulfate Adenylyltransferase | PPi + APS -> Sulfate + ATP | cytosol | 2.7.7.4 | rpa:RPA0753 or hhl:Halha_2370 or fer:FNB15_04195 or rpc:RPC_4017 or aol:S58_11700 or psea:WY02_25570 or bcee:V568_102001 | -
Adenylylsulfate Kinase | ATP + APS <-> ADP + 3-phosphoadenylylsulfate + H+ | cytosol | 2.7.1.25 | rpa:RPA0753 or hhl:Halha_2370 or fer:FNB15_04195 or rpc:RPC_4017 or aol:S58_11700 or bcee:V568_102001 | -
Gtp Diphosphokinase | ATP + GTP <-> Guanosine 5'-triphosphate,3'-diphosphate + AMP + 2 H+ | cytosol | 2.7.6.5 | lre:Lreu_0572 or lai:LAC30SC_07970 or lre:Lreu_0721 or lor:AYI71_05110 | -
Guanosine-5'-Triphosphate,3'-Diphosphate Pyrophosphatase | H2O + Guanosine 5'-triphosphate,3'-diphosphate -> Guanosine 3',5'-bis(diphosphate) + Phosphate + H+ | cytosol | 3.6.1.11, 3.6.1.40 | tav:G4V39_10830 or lrr:N134_01065 or lrt:LRI_1600 or lor:AYI71_04385 | -
Guanosine-3',5'-bis(diphosphate) 3'-pyrophosphohydrolase | H2O + Guanosine 3',5'-bis(diphosphate) -> PPi + GDP | cytosol | 3.1.7.2 | lre:Lreu_0721 | -
Urate,Nadh:Oxygen Oxidoreductase (5-Hydroxyisourate Forming) | O2 + Urate + NADH + H+ -> 5-Hydroxyisourate + H2O + NAD | cytosol | 1.14.13.113 | kgy:EHF36_08190 | -
3.6.4.9-RXN | H2O + ATP -> ADP + Phosphate + H+ | cytosol | 3.6.1.15, 3.6.1.3, 3.6.1.5 | lai:LAC30SC_10565 or cfm:BJL90_02685 or bla:BLA_1002 or cmq:B840_02390 | -
GTP:pyruvate 2-O-phosphotransferase | GDP + Phosphoenolpyruvate + H+ <-> Pyruvate + GTP | cytosol | 2.7.1.40 | lre:Lreu_0751 | -
dATP:pyruvate O2-phosphotransferase | dGDP + Phosphoenolpyruvate + H+ <-> Pyruvate + dGTP | cytosol | 2.7.1.40 | lre:Lreu_0751 | -
dATP:pyruvate 2-O-phosphotransferase | dADP + Phosphoenolpyruvate + H+ <-> dATP + Pyruvate | cytosol | 2.7.1.40 | lre:Lreu_0751 | -
Dadp Phosphotransferase | ATP + dADP <-> ADP + dATP | cytosol | 2.7.4.6 | lor:AYI71_00865 | -
2'-Deoxyguanosine 5'-triphosphate diphosphohydrolase | dGTP + H2O -> PPi + 2 H+ + dGMP | cytosol | 3.6.1.-, 3.6.1.19 | lre:Lreu_0542 or lmu:LBLM1_02595 or mur:EQY75_08890 or ntr:B0W44_04475 | -
2'-Deoxyguanosine 5'-monophosphate phosphohydrolase | dGMP + H2O -> Deoxyguanosine + Phosphate | cytosol | 3.1.3.5 | ibu:IB211_02952c or bana:BARAN1_0251 | -
dGTP triphosphohydrolase | H2O + dGTP <-> Triphosphate + Deoxyguanosine + H+ | cytosol | 3.1.5.1 | pbk:Back11_21080 | -
Dgmp Phosphotransferase | ATP + H+ + dGMP <-> ADP + dGDP | cytosol | 2.7.4.12, 2.7.4.8 | lrt:LRI_0350 or lru:HMPREF0538_20181 | -
2'-Deoxyguanosine 5'-diphosphate:oxidized-thioredoxin | GDP + trdrd <-> H2O + dGDP + trdox | cytosol | 1.17.4.1 | lor:AYI71_04455 or lrt:LRI_1616 or jpo:G7058_09485 | -
Dgdp Phosphotransferase | ATP + dGDP <-> ADP + dGTP | cytosol | 2.7.4.6 | lor:AYI71_00865 | -
2'-Deoxyadenosine 5'-diphosphate:oxidized-thioredoxin | ADP + trdrd <-> H2O + dADP + trdox | cytosol | 1.17.4.1 | lor:AYI71_04455 or lrt:LRI_1616 or jpo:G7058_09485 | -
Atp:Damp Phosphotransferase | ATP + H+ + dAMP <-> ADP + dADP | cytosol | 2.7.4.11, 2.7.4.3 | lor:AYI71_00110 | -
Phosphoribosylaminoimidazole-Succinocarboxamide Synthetase | ATP + L-Aspartate + 5'-Phosphoribosyl-4-carboxy-5-aminoimidazole -> SAICAR + ADP + Phosphate + 2 H+ | cytosol | 6.3.2.6 | lrr:N134_00730 | -
Glutamine Ribosylpyrophosphate 5-Phosphate Amidotransferase | H2O + L-Glutamine + PRPP -> PPi + L-Glutamate + H+ + 5-Phosphoribosylamine | cytosol | 2.4.2.14 | lor:AYI71_01550 | -
Phosphoribosylglycinamide Synthetase | 5-Phosphoribosylamine + ATP + Glycine -> GAR + ADP + Phosphate + H+ | cytosol | 6.3.4.13 | lor:AYI71_01570 | -
ATP:carbamate phosphotransferase | ADP + 2 H+ + Carbamoylphosphate -> ATP + CO2 + NH3 | cytosol | 2.7.2.2 | lrt:LRI_1487 | -
Adenylate Cyclase, Nucleus | ATP -> PPi + H+ + cAMP | cytosol | 4.6.1.1 | arp:NIES39_E02730 or lfs:HFV01_24045 or bof:FQV39_14725 or bof:FQV39_14950 or aba:Acid345_2395 or ter:Tery_3412 | -
Adenosine 3',5'-Phosphate 5'-Nucleotidohydrolase, Nucleus | cAMP + H2O -> AMP + H+ | cytosol | 3.1.4.17, 3.1.4.53 | eio:H9L01_08020 or fsy:FsymDg_3445 or achi:CDG60_02090 | -
Guanylate Cyclase, Nucleus | GTP -> cGMP + PPi + H+ | cytosol | 4.6.1.1, 4.6.1.2 | arp:NIES39_E02730 or lfs:HFV01_24045 or bof:FQV39_14725 or bof:FQV39_14950 or aba:Acid345_2395 or ter:Tery_3412 | -
ATP:IDP phosphotransferase | IDP + ATP <-> ADP + ITP | cytosol | 2.7.4.6 | lor:AYI71_00865 | -
Inosine 5'-triphosphate pyrophosphohydrolase | ITP + H2O -> PPi + 2 H+ + IMP | cytosol | 3.6.1.-, 3.6.1.19, 3.6.1.8 | lre:Lreu_0542 or lmu:LBLM1_02595 or mur:EQY75_08890 or ntr:B0W44_04475 | -
ATP:ADP phosphatransferase | -> | several | - | lor:AYI71_00865 | - Closed in the default model.
Gdp Phosphotransferase | ATP + GDP <-> ADP + GTP | cytosol | 2.7.4.6 | lor:AYI71_00865 | -
Atp:Didp Phosphotransferase | dIDP + ATP <-> dITP + ADP | cytosol | 2.7.4.6 | lor:AYI71_00865 | -
2'-Deoxyinosine-5'-triphosphate pyrophosphohydrolase | dITP + H2O -> dIMP + PPi + 2 H+ | cytosol | 3.6.1.-, 3.6.1.19 | lre:Lreu_0542 or lmu:LBLM1_02595 or mur:EQY75_08890 or ntr:B0W44_04475 | -
APS:ATP adenylyltransferase | ATP + APS -> Sulfate + H+ + AppppA | cytosol | 2.7.7.53 | mmal:CKJ54_13250 | -
P1,P4-Bis(5'-Adenosyl)-Tetraphosphate Adenylohydrolase | AppppA + H2O <-> ATP + AMP + H+ | cytosol | 3.6.1.17, 3.6.1.61 | lor:AYI71_15225 | -
Bis(5'-Nucleosyl)-Tetraphosphatase (Symmetrical) | H2O + AppppA <-> 2 ADP | cytosol | 3.6.1.41 | dno:DNO_1294 | -
ADP:ATP adenylyltransferase | ATP + ADP -> Phosphate + H+ + AppppA | cytosol | 2.7.7.53 | mmal:CKJ54_13250 | -
Adp-Ribose Pyrophosphatase | ADPribose + H2O -> AMP + 2 H+ + ribose-5-phosphate | cytosol | 3.6.1.-, 3.6.1.13, 3.6.1.21 | lre:Lreu_0600 | -
1-(5'-Phosphoribosyl)-5-Amino-4-Imidazolecarboxamide:Pyrophosphate Phosphoribosyltransferase | 5-Amino-4-imidazolecarboxyamide + PRPP -> AICAR + PPi + H+ | cytosol | 2.4.2.7 | lru:HMPREF0538_21910 | -
Adenylokinase | ATP + AMP + H+ <-> 2 ADP | cytosol | 2.7.4.3 | lor:AYI71_00110 | -
2'-Deoxyadenosine 5'-monophosphate phosphohydrolase | dAMP + H2O -> Deoxyadenosine + Phosphate | cytosol | 3.1.3.5 | ibu:IB211_02952c or bana:BARAN1_0251 | -
ATP:deoxyadenosine 5'-phosphotransferase | ATP + Deoxyadenosine <-> ADP + H+ + dAMP | cytosol | 2.7.1.76 | ljo:LJ_1824 or law:LACWKB8_1816 | -

Genes: lor:AYI71_15225, lor:AYI71_05235, lru:HMPREF0538_21446, lru:HMPREF0538_21910, lru:HMPREF0538_20554, clo:HMPREF0868_1085, ibu:IB211_02952c, bana:BARAN1_0251, alg:AQULUS_20800, lor:AYI71_15485, lre:Lreu_0542, lmu:LBLM1_02595, mur:EQY75_08890, ntr:B0W44_04475, lor:AYI71_01505, hde:HDEF_0153, eio:H9L01_08020, fsy:FsymDg_3445, achi:CDG60_02090, rpa:RPA0753, hhl:Halha_2370, fer:FNB15_04195, rpc:RPC_4017, aol:S58_11700, psea:WY02_25570, bcee:V568_102001, lre:Lreu_0572, lai:LAC30SC_07970, lre:Lreu_0721, lor:AYI71_05110, kgy:EHF36_08190, lai:LAC30SC_10565, cfm:BJL90_02685, bla:BLA_1002, cmq:B840_02390, lre:Lreu_0751, lor:AYI71_01555, bpro:PMF13cell1_05378, clt:CM240_2724, lrr:N134_00730, tav:G4V39_10830, lrr:N134_01065, lrt:LRI_1600, lor:AYI71_04385, lor:AYI71_01570, lor:AYI71_01550, lrt:LRI_1487, taci:TDSAC_1210, tnr:Thena_1233, lmu:LBLM1_00490, arp:NIES39_E02730, lfs:HFV01_24045, bof:FQV39_14725, bof:FQV39_14950, aba:Acid345_2395, ter:Tery_3412, lhv:lhe_1873, lor:AYI71_01510, lre:Lreu_1446, lho:LOOC260_107320, lor:AYI71_05095, lor:AYI71_04455, lrt:LRI_1616, jpo:G7058_09485, lrt:LRI_0350, lru:HMPREF0538_20181, dno:DNO_1294, lor:AYI71_00865, lor:AYI71_01515, ljo:LJ_1824, law:LACWKB8_1816, mmal:CKJ54_13250, lre:Lreu_0600, lru:HMPREF0538_21296, lor:AYI71_05090, pbk:Back11_21080, lor:AYI71_00110, lrt:LRI_1814